Pathway: Homologous recombination - Streptomyces explomaris
KEGG pathway sexp03440
Organism: Streptomyces explomaris (Prokaryotes > Bacteria > Actinomycetota > Streptomyces)
Derived from the reference map by orthology, which does not show that the pathway is active here.
Only part of this genome's gene assignments is listed here.
Class: Genetic Information Processing > Replication and repair

Homologous recombination (HR) is essential for the accurate repair of DNA double-strand breaks (DSBs), potentially lethal lesions. HR takes place in the late S-G2 phase of the cell cycle and involves the generation of a single-stranded region of DNA, followed by strand invasion, formation of a Holliday junction, DNA synthesis using the intact strand as a template, branch migration and resolution. It is investigated that RecA/Rad51 family proteins play a central role. The breast cancer susceptibility protein Brca2 and the RecQ helicase BLM (Bloom syndrome mutated) are tumor suppressors that maintain genome integrity, at least in part, through HR.

## Genes
- ruvC (SLV14_006490): crossover junction endodeoxyribonuclease RuvC [K01159; EC 3.1.21.10]
- dnaB (SLV14_004001): replicative DNA helicase [K02314; EC 5.6.2.3]
- dnaG (SLV14_005461): DNA primase [K02316; EC 2.7.7.101]
- polA (SLV14_005941): DNA polymerase I [K02335; EC 2.7.7.7]
- dnaE (SLV14_000280): DNA polymerase III subunit alpha [K02337; EC 2.7.7.7]
- dnaE (SLV14_005864): DNA polymerase III subunit alpha [K02337; EC 2.7.7.7]
- dnaN (SLV14_004035): DNA polymerase III subunit beta [K02338; EC 2.7.7.7]
- SLV14_006075: DEDDh family exonuclease [K02342; EC 2.7.7.7]
- ruvB (SLV14_006492): holliday junction DNA helicase RuvB [K03551; EC 5.6.2.4]
- recA (SLV14_002104): recombination protein RecA [K03553]
- recX (SLV14_002103): regulatory protein [K03565]
- recO (SLV14_005390): DNA repair protein RecO (recombination protein O) [K03584]
- recF (SLV14_004037): DNA replication and repair protein RecF [K03629]
- recN (SLV14_006140): DNA repair protein RecN (Recombination protein N) [K03631]
- SLV14_002642: ATP-dependent DNA helicase UvrD2 [K03657; EC 5.6.2.4]
- SLV14_002646: ATP-dependent helicase [K03657; EC 5.6.2.4]
